Pathway: Glycine, serine and threonine metabolism - Paracoccus stylophorae
KEGG pathway pstl00260
Organism: Paracoccus stylophorae (Prokaryotes > Bacteria > Alphaproteobacteria > Paracoccus)
Genes are placed on KEGG's reference pathway by orthology. The organism may not use every step.
Class: Metabolism > Amino acid metabolism

## Ectoine biosynthesis, aspartate => ectoine (module M00033, complete in this genome)
(1) L-Aspartate => 4-Phospho-L-aspartate. ATP + L-Aspartate <=> ADP + 4-Phospho-L-aspartate (R00480, EC 2.7.2.4). Catalysed by aspartate kinase: JHW45_09525, JHW45_12870.
(2) 4-Phospho-L-aspartate => L-Aspartate 4-semialdehyde. L-Aspartate 4-semialdehyde + Orthophosphate + NADP+ <=> 4-Phospho-L-aspartate + NADPH + H+ (R02291, EC 1.2.1.11). Catalysed by aspartate-semialdehyde dehydrogenase: JHW45_17195.
(3) L-Aspartate 4-semialdehyde => L-2,4-Diaminobutanoate. L-Glutamate + L-Aspartate 4-semialdehyde <=> 2-Oxoglutarate + L-2,4-Diaminobutanoate (R06977, EC 2.6.1.76). Catalysed by diaminobutyrate-2-oxoglutarate transaminase: ectB (JHW45_09515); L-2,4-diaminobutyrate transaminase: JHW45_04350.
(4) L-2,4-Diaminobutanoate => N(gamma)-Acetyldiaminobutyrate. L-2,4-Diaminobutanoate + Acetyl-CoA <=> N(gamma)-Acetyldiaminobutyrate + CoA (R06978, EC 2.3.1.178). Catalysed by L-2,4-diaminobutyric acid acetyltransferase: ectA (JHW45_09510).
(5) N(gamma)-Acetyldiaminobutyrate => Ectoine. N(gamma)-Acetyldiaminobutyrate <=> H2O + Ectoine (R06979, EC 4.2.1.108). Catalysed by L-ectoine synthase: JHW45_09520.

## Ectoine degradation, ectoine => aspartate (module M00919, complete in this genome)
(1) Ectoine => N(alpha)-Acetyl-L-2,4-diaminobutyrate. Ectoine + H2O <=> N(alpha)-Acetyl-L-2,4-diaminobutyrate (R09800, EC 3.5.4.44). Catalysed by ectoine hydrolase: doeA (JHW45_05770).
(2) N(alpha)-Acetyl-L-2,4-diaminobutyrate => L-2,4-Diaminobutanoate. N(alpha)-Acetyl-L-2,4-diaminobutyrate + H2O <=> L-2,4-Diaminobutanoate + Acetate (R09801, EC 3.5.1.125). Catalysed by N2-acetyl-L-2,4-diaminobutanoate deacetylase: doeB (JHW45_05775).
(3) L-2,4-Diaminobutanoate => L-Aspartate 4-semialdehyde. Reaction R06977 (ectB, JHW45_04350), as in step 3 of module M00033.
(4) L-Aspartate 4-semialdehyde => L-Aspartate. L-Aspartate 4-semialdehyde + NAD+ + H2O <=> L-Aspartate + NADH + H+ (R09805, EC 1.2.1.-). Catalysed by aspartate-semialdehyde dehydrogenase: JHW45_04355.

## Serine biosynthesis, glycerate-3P => serine (module M00020, complete in this genome)
(1) 3-Phospho-D-glycerate <=> 3-Phosphonooxypyruvate. 3-Phospho-D-glycerate + NAD+ <=> 3-Phosphonooxypyruvate + NADH + H+ (R01513, EC 1.1.1.95). Catalysed by D-3-phosphoglycerate dehydrogenase / 2-oxoglutarate reductase: JHW45_02210.
(2) 3-Phosphonooxypyruvate <=> O-Phospho-L-serine. O-Phospho-L-serine + 2-Oxoglutarate <=> 3-Phosphonooxypyruvate + L-Glutamate (R04173, EC 2.6.1.52). Catalysed by phosphoserine aminotransferase: JHW45_02215.
(3) O-Phospho-L-serine => L-Serine. O-Phospho-L-serine + H2O <=> L-Serine + Orthophosphate (R00582, EC 3.1.3.3). Catalysed by phosphoserine phosphatase: serB (JHW45_02435).

## Betaine biosynthesis, choline => betaine (module M00555, complete in this genome)
(1) Choline => Betaine aldehyde. Choline + Acceptor <=> Betaine aldehyde + Reduced acceptor (R01025, EC 1.1.99.1). Catalysed by choline dehydrogenase: betA (JHW45_09910).
(2) Betaine aldehyde => Betaine. Betaine aldehyde + NAD+ + H2O <=> Betaine + NADH + 2 H+ (R02565, EC 1.2.1.8). Catalysed by betaine-aldehyde dehydrogenase: betB (JHW45_09915), JHW45_03925. Alternatively: Betaine aldehyde + NADP+ + H2O <=> Betaine + NADPH + 2 H+ (R02566, EC 1.2.1.8). Catalysed by betaine-aldehyde dehydrogenase: betB, JHW45_03925.

## Glycine cleavage system (module M00621, complete in this genome)
(1) Glycine + Lipoylprotein <=> [Protein]-S8-aminomethyldihydrolipoyllysine + CO2 (R03425, EC 1.4.4.2). Catalysed by glycine cleavage system P protein (glycine dehydrogenase): gcvP (JHW45_02810).
(2) [Protein]-S8-aminomethyldihydrolipoyllysine + Tetrahydrofolate <=> Dihydrolipoylprotein + 5,10-Methylenetetrahydrofolate + Ammonia (R04125, EC 2.1.2.10). Catalysed by glycine cleavage system T protein (aminomethyltransferase): gcvT (JHW45_02825).
(3) Dihydrolipoylprotein => Lipoylprotein. Dihydrolipoylprotein + NAD+ <=> Lipoylprotein + NADH + H+ (R03815, EC 1.8.1.4). Catalysed by dihydrolipoyl dehydrogenase: JHW45_05455, lpdA (JHW45_06695), lpdA (JHW45_07295), lpdA (JHW45_09590).
(4) From the substrate of step 2: Glycine + Tetrahydrofolate => Ammonia + 5,10-Methylenetetrahydrofolate. Glycine + Tetrahydrofolate + NAD+ <=> 5,10-Methylenetetrahydrofolate + Ammonia + CO2 + NADH + H+ (R01221, EC 1.4.1.27). Catalysed by glycine cleavage system P protein (glycine dehydrogenase): gcvP; dihydrolipoyl dehydrogenase: JHW45_05455, lpdA; glycine cleavage system T protein (aminomethyltransferase): gcvT; glycine cleavage system H protein: gcvH (JHW45_02820).

## Threonine biosynthesis, aspartate => homoserine => threonine (module M00018, partly present)
(1) L-Aspartate => 4-Phospho-L-aspartate. Reaction R00480 (JHW45_09525, JHW45_12870), as in step 1 of module M00033.
(2) 4-Phospho-L-aspartate => L-Aspartate 4-semialdehyde. Reaction R02291 (JHW45_17195), as in step 2 of module M00033.
(3) L-Aspartate 4-semialdehyde <=> L-Homoserine. L-Homoserine + NAD+ <=> L-Aspartate 4-semialdehyde + NADH + H+ (R01773, EC 1.1.1.3). Catalysed by homoserine dehydrogenase: JHW45_08950. Alternatively: L-Homoserine + NADP+ <=> L-Aspartate 4-semialdehyde + NADPH + H+ (R01775, EC 1.1.1.3). Catalysed by homoserine dehydrogenase: JHW45_08950.
(4) L-Homoserine => O-Phospho-L-homoserine. Reaction R01771. No gene is listed for this step.
(5) O-Phospho-L-homoserine => L-Threonine. O-Phospho-L-homoserine + H2O <=> L-Threonine + Orthophosphate (R01466, EC 4.2.3.1). Catalysed by threonine synthase: JHW45_04560.

## Betaine degradation, bacteria, betaine => pyruvate (module M00975, partly present)
(1) Betaine => N,N-Dimethylglycine. Reaction R13016. No gene is listed for this step.
(2) N,N-Dimethylglycine => Sarcosine. N,N-Dimethylglycine + Tetrahydrofolate + Electron-transferring flavoprotein <=> Sarcosine + 5,10-Methylenetetrahydrofolate + Reduced electron-transferring flavoprotein (R01565, EC 1.5.8.4). Catalysed by dimethylglycine dehydrogenase: JHW45_04070.
(3) Sarcosine => Glycine. Sarcosine + H2O + Oxygen <=> Glycine + Formaldehyde + Hydrogen peroxide (R00610, EC 1.5.3.1). Catalysed by sarcosine oxidase, subunit alpha: JHW45_03455; sarcosine oxidase, subunit beta: JHW45_03435; sarcosine oxidase, subunit delta: JHW45_03450; sarcosine oxidase, subunit gamma: JHW45_03460. Alternatively: Sarcosine + Tetrahydrofolate + Oxygen <=> Glycine + 5,10-Methylenetetrahydrofolate + Hydrogen peroxide (R12967, EC 1.5.3.24). Catalysed by sarcosine oxidase, subunit alpha: JHW45_03455; sarcosine oxidase, subunit beta: JHW45_03435; sarcosine oxidase, subunit delta: JHW45_03450; sarcosine oxidase, subunit gamma: JHW45_03460.
(4) Glycine <=> L-Serine. 5,10-Methylenetetrahydrofolate + Glycine + H2O <=> Tetrahydrofolate + L-Serine (R00945, EC 2.1.2.1). Catalysed by glycine hydroxymethyltransferase: JHW45_05610.
(5) L-Serine => Pyruvate. L-Serine <=> Pyruvate + Ammonia (R00220, EC 4.3.1.17, 4.3.1.19). Catalysed by L-serine dehydratase: JHW45_06595, JHW45_14925; threonine dehydratase: eutB (JHW45_05760), JHW45_12715, ilvA (JHW45_14660).

## Further reactions
  Ectoine => 5-Hydroxyectoine. Ectoine + 2-Oxoglutarate + Oxygen <=> 5-Hydroxyectoine + Succinate + CO2 (R08050, EC 1.14.11.55). Catalysed by ectoine hydroxylase: thpD (JHW45_02670).
  5-Hydroxyectoine <=> (2S,3S)-2-Acetamido-3-hydroxy-4-aminobutyrate. 5-Hydroxyectoine + H2O <=> (2S,3S)-2-Acetamido-3-hydroxy-4-aminobutyrate (R13638, EC 3.5.4.44). Catalysed by ectoine hydrolase: doeA.
  (2S,3S)-2-Acetamido-3-hydroxy-4-aminobutyrate => 4-Amino-L-allothreonine. (2S,3S)-2-Acetamido-3-hydroxy-4-aminobutyrate + H2O <=> 4-Amino-L-allothreonine + Acetate (R13639, EC 3.5.1.125). Catalysed by N2-acetyl-L-2,4-diaminobutanoate deacetylase: doeB.
  L-Threonine <=> Glycine. L-Threonine <=> Glycine + Acetaldehyde (R00751, EC 4.1.2.48). Catalysed by threonine aldolase: JHW45_08805.
  Glycine <=> L-2-Amino-3-oxobutanoic acid. Acetyl-CoA + Glycine <=> CoA + L-2-Amino-3-oxobutanoic acid (R00371, EC 2.3.1.29). Catalysed by glycine C-acetyltransferase: JHW45_16005.
  Aminoacetone => Methylglyoxal. Aminoacetone + H2O + Oxygen <=> Methylglyoxal + Ammonia + Hydrogen peroxide (R02529, EC 1.4.3.21, 1.4.3.4). Catalysed by monoamine oxidase: JHW45_14850; primary-amine oxidase: JHW45_17115.
  Glycine <=> Glyoxylate. Glycine + 2-Oxoglutarate <=> Glyoxylate + L-Glutamate (R00372, EC 2.6.1.44). Catalysed by alanine-glyoxylate transaminase / serine-glyoxylate transaminase / serine-pyruvate transaminase: JHW45_12720, JHW45_14585.
  Glycine => 5-Aminolevulinate. Succinyl-CoA + Glycine <=> 5-Aminolevulinate + CoA + CO2 (R00830, EC 2.3.1.37). Catalysed by 5-aminolevulinate synthase: hemA (JHW45_09200).
  Glycine <=> L-Allothreonine. L-Allothreonine <=> Glycine + Acetaldehyde (R06171, EC 4.1.2.48). Catalysed by threonine aldolase: JHW45_08805.
  L-Threonine => 2-Oxobutanoate. L-Threonine <=> 2-Oxobutanoate + Ammonia (R00996, EC 4.3.1.19). Catalysed by threonine dehydratase: eutB, JHW45_12715, ilvA.
  L-Threonine => L-2-Amino-3-oxobutanoic acid. L-Threonine + NAD+ <=> L-2-Amino-3-oxobutanoic acid + NADH + H+ (R01465, EC 1.1.1.103). Catalysed by threonine 3-dehydrogenase: tdh (JHW45_16000).
  L-Serine <=> Hydroxypyruvate. L-Serine + Pyruvate <=> Hydroxypyruvate + L-Alanine (R00585, EC 2.6.1.51). Catalysed by alanine-glyoxylate transaminase / serine-glyoxylate transaminase / serine-pyruvate transaminase: JHW45_12720, JHW45_14585.
  L-Serine <=> Glycine. L-Serine + Glyoxylate <=> Hydroxypyruvate + Glycine (R00588, EC 2.6.1.45). Catalysed by alanine-glyoxylate transaminase / serine-glyoxylate transaminase / serine-pyruvate transaminase: JHW45_12720, JHW45_14585.
  L-Serine => L-Tryptophan. L-Serine + Indoleglycerol phosphate <=> L-Tryptophan + D-Glyceraldehyde 3-phosphate + H2O (R02722, EC 4.2.1.20). Catalysed by tryptophan synthase alpha chain: JHW45_10180; tryptophan synthase beta chain: trpB (JHW45_10035).
  D-Glycerate <=> Hydroxypyruvate. D-Glycerate + NAD+ <=> Hydroxypyruvate + NADH + H+ (R01388, EC 1.1.1.81). Catalysed by glyoxylate/hydroxypyruvate reductase: JHW45_13585.
  D-Glycerate <=> Hydroxypyruvate. D-Glycerate + NADP+ <=> Hydroxypyruvate + NADPH + H+ (R01392, EC 1.1.1.79, 1.1.1.81). Catalysed by glyoxylate/hydroxypyruvate reductase: JHW45_13585.
  D-Glycerate => 2-Phospho-D-glycerate. D-Glycerate + ATP <=> 2-Phospho-D-glycerate + ADP (R08572, EC 2.7.1.165). Catalysed by glycerate 2-kinase: JHW45_02220.
  2-Phospho-D-glycerate <=> 3-Phospho-D-glycerate (R01518, EC 5.4.2.12). Catalysed by 2,3-bisphosphoglycerate-independent phosphoglycerate mutase: JHW45_02115.

## Modules complete in this genome
  Serine biosynthesis, glycerate-3P => serine (M00020)
  Ectoine biosynthesis, aspartate => ectoine (M00033)
  Betaine biosynthesis, choline => betaine (M00555)
  Glycine cleavage system (M00621)
  Ectoine degradation, ectoine => aspartate (M00919)
